Glycerophospholipid metabolism in Geoglobus ahangari
Subsystem of KBase model GCF_001006045.1, a genome-scale metabolic model of Geoglobus ahangari. It holds 25 reactions and 5 genes.
The model file names no subsystems; reactions are grouped by the subsystem or pathway that their identifiers have in BiGG, VMH, KEGG or MetaCyc, so a group may be only a fragment of its pathway.

- CTP + 1,2-ditetradec-7-enoyl-sn-glycerol 3-phosphate <-> PPi + H+ + CDP-1,2-ditetradec-7-enoylglycerol in the cytosol. CDP-diacylglycerol synthetase (n-C14:1) (EC 2.7.7.41), encoded by GAH_RS00840.
- Glycerol-3-phosphate + CDP-1,2-ditetradec-7-enoylglycerol <-> CMP + Phosphatidylglycerophosphate ditetradec-7-enoyl in the cytosol. Phosphatidylglycerol synthase (n-C14:1) (EC 2.7.8.5), encoded by GAH_RS07850 and GAH_RS03725.
- 2 H+ + phosphatidylserine ditetradecanoyl <-> CO2 + phosphatidylethanolamine ditetradecanoyl in the cytosol. Phosphatidylserine decarboxylase (n-C14:0) (EC 4.1.1.65), encoded by GAH_RS09525.
- NADP + Glycerol-3-phosphate <-> NADPH + H+ + Glycerone-phosphate in the cytosol. sn-Glycerol-3-phosphate:NADP+ 2-oxidoreductase (EC 1.1.1.94), encoded by GAH_RS09190.
- NAD + Glycerol-3-phosphate <-> NADH + H+ + Glycerone-phosphate in the cytosol. sn-Glycerol-3-phosphate:NAD+ 2-oxidoreductase (EC 1.1.1.8, 1.1.1.94), encoded by GAH_RS09190.
- CTP + 1,2-dioctadecanoyl-sn-glycerol 3-phosphate <-> PPi + H+ + CDP-1,2-dioctadecanoylglycerol in the cytosol. CDP-diacylglycerol synthetase (n-C18:0) (EC 2.7.7.41), encoded by GAH_RS00840.
- Glycerol-3-phosphate + CDP-1,2-dioctadecanoylglycerol <-> CMP + Phosphatidylglycerophosphate dioctadecanoyl in the cytosol. Phosphatidylglycerol synthase (n-C18:0) (EC 2.7.8.5), encoded by GAH_RS07850 and GAH_RS03725.
- H2O + Phosphatidylglycerophosphate dioctadecanoyl -> Phosphate + H+ + Phosphatidylglycerol dioctadecanoyl in the cytosol. phosphatidylglycerol phosphate phosphatase (n-C18:0) (EC 3.1.3.27), no gene assigned.
- L-Serine + CDP-1,2-dioctadecanoylglycerol -> CMP + 2 H+ + phosphatidylserine dioctadecanoyl in the cytosol. Phosphatidylserine syntase (n-C18:0) (EC 2.7.8.8), no gene assigned.
- 2 H+ + phosphatidylserine dioctadecanoyl <-> CO2 + phosphatidylethanolamine dioctadecanoyl in the cytosol. Phosphatidylserine decarboxylase (n-C18:0) (EC 4.1.1.65), encoded by GAH_RS09525.
- CTP + 1,2-didodecanoyl-sn-glycerol 3-phosphate <-> PPi + H+ + CDP-1,2-didodecanoylglycerol in the cytosol. CDP-diacylglycerol synthetase (n-C12:0) (EC 2.7.7.41), encoded by GAH_RS00840.
- Glycerol-3-phosphate + CDP-1,2-didodecanoylglycerol <-> CMP + Phosphatidylglycerophosphate didodecanoyl in the cytosol. Phosphatidylglycerol synthase (n-C12:0) (EC 2.7.8.5), encoded by GAH_RS07850 and GAH_RS03725.
- 2 H+ + phosphatidylserine didodecanoyl <-> CO2 + phosphatidylethanolamine didodecanoyl in the cytosol. Phosphatidylserine decarboxylase (n-C12:0) (EC 4.1.1.65), encoded by GAH_RS09525.
- 2 H+ + phosphatidylserine dihexadec-9-enoyl <-> CO2 + phosphatidylethanolamine dihexadec-9enoyl in the cytosol. Phosphatidylserine decarboxylase (n-C16:1) (EC 4.1.1.65), encoded by GAH_RS09525.
- CTP + 1,2-dihexadec-9-enoyl-sn-glycerol 3-phosphate <-> PPi + H+ + CDP-1,2-dihexadec-9-enoylglycerol in the cytosol. CDP-diacylglycerol synthetase (n-C16:1) (EC 2.7.7.41), encoded by GAH_RS00840.
- Glycerol-3-phosphate + CDP-1,2-dihexadec-9-enoylglycerol <-> CMP + Phosphatidylglycerophosphate dihexadec-9-enoyl in the cytosol. Phosphatidylglycerol synthase (n-C16:1) (EC 2.7.8.5), encoded by GAH_RS07850 and GAH_RS03725.
- 2 H+ + phosphatidylserine dihexadecanoyl <-> CO2 + phosphatidylethanolamine dihexadecanoyl in the cytosol. Phosphatidylserine decarboxylase (n-C16:0) (EC 4.1.1.65), encoded by GAH_RS09525.
- CTP + 1,2-dioctadec-11-enoyl-sn-glycerol 3-phosphate <-> PPi + H+ + CDP-1,2-dioctadec-11-enoylglycerol in the cytosol. CDP-diacylglycerol synthetase (n-C18:1) (EC 2.7.7.41), encoded by GAH_RS00840.
- Glycerol-3-phosphate + CDP-1,2-dioctadec-11-enoylglycerol <-> CMP + Phosphatidylglycerophosphate dioctadec-11-enoyl in the cytosol. Phosphatidylglycerol synthase (n-C18:1) (EC 2.7.8.5), encoded by GAH_RS07850 and GAH_RS03725.
- CTP + 1,2-dihexadecanoyl-sn-glycerol 3-phosphate <-> PPi + H+ + CDP-1,2-dihexadecanoylglycerol in the cytosol. CDP-diacylglycerol synthetase (n-C16:0) (EC 2.7.7.41), encoded by GAH_RS00840.
- Glycerol-3-phosphate + CDP-1,2-dihexadecanoylglycerol <-> CMP + Phosphatidylglycerophosphate dihexadecanoyl in the cytosol. Phosphatidylglycerol synthase (n-C16:0) (EC 2.7.8.5), encoded by GAH_RS07850 and GAH_RS03725.
- 2 H+ + phosphatidylserine ditetradec-7-enoyl <-> CO2 + phosphatidylethanolamine ditetradec-7-enoyl in the cytosol. Phosphatidylserine decarboxylase (n-C14:1) (EC 4.1.1.65), encoded by GAH_RS09525.
- 2 H+ + phosphatidylserine dioctadec-11-enoyl <-> CO2 + phosphatidylethanolamine dioctadec-11-enoyl in the cytosol. Phosphatidylserine decarboxylase (n-C18:1) (EC 4.1.1.65), encoded by GAH_RS09525.
- CTP + 1,2-ditetradecanoyl-sn-glycerol 3-phosphate <-> PPi + H+ + CDP-1,2-ditetradecanoylglycerol in the cytosol. CDP-diacylglycerol synthetase (n-C14:0) (EC 2.7.7.41), encoded by GAH_RS00840.
- Glycerol-3-phosphate + CDP-1,2-ditetradecanoylglycerol <-> CMP + Phosphatidylglycerophosphate ditetradecanoyl in the cytosol. Phosphatidylglycerol synthase (n-C14:0) (EC 2.7.8.5), encoded by GAH_RS07850 and GAH_RS03725.

Genes: GAH_RS00840, GAH_RS09525, GAH_RS09190, GAH_RS07850, GAH_RS03725